Organism: Babjeviella inositovora NRRL Y-12698. Proteins placed by automatic annotation (unreviewed entries).

Sub-pathway: ergosterol from zymosterol
Step 1 of 5: sterol 24-C-methyltransferase (EC 2.1.1.41). Genes: BABINDRAFT_165764 (A0A1E3QTP2)
  zymosterol + S-adenosyl-L-methionine = fecosterol + S-adenosyl-L-homocysteine + H(+) [RHEA:21128]

Not placed at a step:
Other members. Genes: BABINDRAFT_164717 (A0A1E3QZA3)

Pathway: ergosterol biosynthesis (steroid metabolism) in Babjeviella inositovora NRRL Y-12698.
